# DNA damage response > homologous recombination repair (HR)

Organism: Spirodela polyrhiza
Source: MapMan bin assignment (PLAZA 5.0)

DNA damage response > homologous recombination repair (HR) > BRCA1-BARD1 DNA-damage response heterodimer (2):
- Spipo1G0008500
- Spipo13G0044700

DNA damage response > homologous recombination repair (HR) > BRCC DNA-damage response complex (5):
- Spipo0G0055500
- Spipo16G0020200
- Spipo21G0029000
- Spipo23G0041400
- Spipo8G0030700

DNA damage response > homologous recombination repair (HR) > DNA resection MRE11-RAD50-NBS1 (MRN) complex (3):
Spipo14G0057200, Spipo1G0044400, Spipo4G0048500

DNA damage response > homologous recombination repair (HR) > exonuclease (EXO1) (2):
Spipo14G0040000, Spipo3G0058200

DNA damage response > homologous recombination repair (HR) > repair factor (MDC1) (1):
Spipo0G0092600

DNA damage response > homologous recombination repair (HR) > Smc5-Smc6 complex (8):
Spipo10G0020300, Spipo15G0013100, Spipo16G0041900, Spipo18G0014700, Spipo1G0082200, Spipo20G0037800, Spipo3G0018600, Spipo4G0033900

DNA damage response > homologous recombination repair (HR) > ssDNA endonuclease (COM1/SAE2) (1):
- Spipo10G0023100

DNA damage response > homologous recombination repair (HR) > single-strand annealing (SSA) pathway (1):
- Spipo7G0042900

Identifier: 14.3
Parent bin: DNA damage response
Child terms with annotated genes: DNA damage response > homologous recombination repair (HR) > BRCA1-BARD1 DNA-damage response heterodimer (2); DNA damage response > homologous recombination repair (HR) > BRCC DNA-damage response complex (5); DNA damage response > homologous recombination repair (HR) > DNA resection MRE11-RAD50-NBS1 (MRN) complex (3); DNA damage response > homologous recombination repair (HR) > exonuclease (EXO1) (2); DNA damage response > homologous recombination repair (HR) > repair factor (MDC1) (1); DNA damage response > homologous recombination repair (HR) > Smc5-Smc6 complex (8); DNA damage response > homologous recombination repair (HR) > ssDNA endonuclease (COM1/SAE2) (1); DNA damage response > homologous recombination repair (HR) > single-strand annealing (SSA) pathway (1)
